Organism: Lolium perenne
Source: MapMan bin assignment (PLAZA 5.0)

Class-I glucosidase I (1):
V3.Lp_chr3_0G22712

Alpha-1,4-fucosyltransferase (1):
V3.Lp_chr5_0G7044

Class-II glucosidase II heterodimer (2):
V3.Lp_chr4_0G29694, V3.Lp_scaffold_1751G2

Class-I alpha-mannosidase I (1):
V3.Lp_chr2_0G20710

Class-II alpha-mannosidase II (1):
V3.Lp_chr7_0.1G2528

Transferase (1):
V3.Lp_chr7_0.1G7286

Subgroup 7 (1):
V3.Lp_chr6_0G18700

Beta-1,2-xylosyltransferase (1):
V3.Lp_chr7_0.1G3592

Alpha-1,3-fucosyltransferase (1):
V3.Lp_chr7_0.1G5160

Beta-1,3-galactosyltransferase (2):
V3.Lp_chr7_0.1G2350, V3.Lp_chr4_0G20310

MapMan bin: Protein modification > glycosylation > N-linked glycosylation > complex N-glycan maturation
Identifier: 18.1.1.6
Parent bin: Protein modification > glycosylation > N-linked glycosylation
Child terms with annotated genes: Protein modification > glycosylation > N-linked glycosylation > complex N-glycan maturation > class-I glucosidase I (1); Protein modification > glycosylation > N-linked glycosylation > complex N-glycan maturation > alpha-1,4-fucosyltransferase (1); Protein modification > glycosylation > N-linked glycosylation > complex N-glycan maturation > class-II glucosidase II heterodimer (2); Protein modification > glycosylation > N-linked glycosylation > complex N-glycan maturation > class-I alpha-mannosidase I (1); Protein modification > glycosylation > N-linked glycosylation > complex N-glycan maturation > class-II alpha-mannosidase II (1); Protein modification > glycosylation > N-linked glycosylation > complex N-glycan maturation > N-acetylglucosamine transferase (GnT-I) (1); Protein modification > glycosylation > N-linked glycosylation > complex N-glycan maturation > N-acetylglucosaminyltransferase (GnT-II) (1); Protein modification > glycosylation > N-linked glycosylation > complex N-glycan maturation > beta-1,2-xylosyltransferase (1); Protein modification > glycosylation > N-linked glycosylation > complex N-glycan maturation > alpha-1,3-fucosyltransferase (1); Protein modification > glycosylation > N-linked glycosylation > complex N-glycan maturation > beta-1,3-galactosyltransferase (2)
